One subsystem of EMBL GEMs Bacillus acidiproducens DSM 23148, a genome-scale metabolic model of Bacillus acidiproducens DSM 23148: 3 reactions and 4 genes.
The model file names no subsystems; reactions are grouped by the subsystem or pathway that their identifiers have in BiGG, VMH, KEGG or MetaCyc, so a group may be only a fragment of its pathway.

1. Alcohol dehydrogenase  glycerol  NADP, EC 1.1.1.72
   D-Glyceraldehyde + H+ + NADPH → Glycerol + NADP+  (cytosol)
   Genes: WP_018660541.1 or WP_026314515.1

2. Dihydroxyacetone kinase, EC 2.7.1.29
   ATP + Dihydroxyacetone → ADP + Dihydroxyacetone phosphate + H+  (cytosol)
   Genes: WP_081622797.1

3. D-Glyceraldehyde dehydrogenase, EC 1.2.1.3
   D-Glyceraldehyde + H2O + NAD+ → (R)-Glycerate + 2 H+ + NADH  (cytosol)
   Genes: WP_018662214.1

Subsystem: Glycerolipid metabolism